UDP-alpha-D-xylose biosynthesis in Kalanchoe fedtschenkoi

Class: Nucleotide-sugar biosynthesis. Proteins placed by automatic annotation (unreviewed entries).

Sub-pathway: UDP-alpha-D-xylose from UDP-alpha-D-glucuronate
Step 1 of 1: UDP-glucuronate decarboxylase (EC 4.1.1.35). Genes: Kaladp0041s0051.v1.1 (A0A7N0TQN7), Kaladp0067s0271.v1.1 (A0A7N0UIZ0), Kaladp0100s0058.v1.1 (A0A7N0V358), Kaladp0101s0059.v1.1 (A0A7N0V3R8)
  UDP-alpha-D-glucuronate + H(+) = UDP-alpha-D-xylose + CO2 [RHEA:23916]

Not placed at a step:
Other members. Genes: Kaladp0011s0541.v1.1 (A0A7N0RJ22), Kaladp0030s0083.v1.1 (A0A7N0TBD9), Kaladp0045s0286.v1.1 (A0A7N0TTK9), Kaladp0058s0607.v1.1 (A0A7N0UB69), Kaladp0067s0271.v1.1 (A0A7N0UGX5), Kaladp0091s0106.v1.1 (A0A7N0UWE3)
